A KEGG organism pathway
Organism: Pectobacterium peruviense (Prokaryotes > Bacteria > Enterobacteria > Pectobacterium)
Projected from a reference pathway through KEGG orthologs, so not all of it need apply to this organism.

Reaction sequence 1:
1. D-Glyceraldehyde 3-phosphate + Pyruvate <=> 1-Deoxy-D-xylulose 5-phosphate. Pyruvate + D-Glyceraldehyde 3-phosphate <=> 1-Deoxy-D-xylulose 5-phosphate + CO2 (R05636, EC 2.2.1.7). Catalysed by 1-deoxy-D-xylulose-5-phosphate synthase: dxs (DUT67_16615).
2. 1-Deoxy-D-xylulose 5-phosphate => 2-C-Methyl-D-erythritol 4-phosphate. 2-C-Methyl-D-erythritol 4-phosphate + NADP+ <=> 1-Deoxy-D-xylulose 5-phosphate + NADPH + H+ (R05688, EC 1.1.1.267). Catalysed by 1-deoxy-D-xylulose-5-phosphate reductoisomerase: ispC (DUT67_17040).
3. 2-C-Methyl-D-erythritol 4-phosphate => 4-(Cytidine 5'-diphospho)-2-C-methyl-D-erythritol. 2-C-Methyl-D-erythritol 4-phosphate + CTP <=> 4-(Cytidine 5'-diphospho)-2-C-methyl-D-erythritol + Diphosphate (R05633, EC 2.7.7.60). Catalysed by 2-C-methyl-D-erythritol 4-phosphate cytidylyltransferase: ispD (DUT67_04545).
4. 4-(Cytidine 5'-diphospho)-2-C-methyl-D-erythritol => 2-Phospho-4-(cytidine 5'-diphospho)-2-C-methyl-D-erythritol. 4-(Cytidine 5'-diphospho)-2-C-methyl-D-erythritol + ATP <=> 2-Phospho-4-(cytidine 5'-diphospho)-2-C-methyl-D-erythritol + ADP (R05634, EC 2.7.1.148). Catalysed by 4-diphosphocytidyl-2-C-methyl-D-erythritol kinase: ispE (DUT67_10515).
5. 2-Phospho-4-(cytidine 5'-diphospho)-2-C-methyl-D-erythritol => 2-C-Methyl-D-erythritol 2,4-cyclodiphosphate. 2-Phospho-4-(cytidine 5'-diphospho)-2-C-methyl-D-erythritol <=> 2-C-Methyl-D-erythritol 2,4-cyclodiphosphate + CMP (R05637, EC 4.6.1.12). Catalysed by 2-C-methyl-D-erythritol 2,4-cyclodiphosphate synthase: ispF (DUT67_04550).
6. 2-C-Methyl-D-erythritol 2,4-cyclodiphosphate => 1-Hydroxy-2-methyl-2-butenyl 4-diphosphate. 2-C-Methyl-D-erythritol 2,4-cyclodiphosphate + 2 Reduced ferredoxin <=> 1-Hydroxy-2-methyl-2-butenyl 4-diphosphate + H2O + 2 Oxidized ferredoxin (R08689, EC 1.17.7.1). Catalysed by (E)-4-hydroxy-3-methylbut-2-enyl-diphosphate synthase: ispG (DUT67_06370). Alternatively: 1-Hydroxy-2-methyl-2-butenyl 4-diphosphate + H2O + Oxidized flavodoxin <=> 2-C-Methyl-D-erythritol 2,4-cyclodiphosphate + Reduced flavodoxin (R10859, EC 1.17.7.3). Catalysed by (E)-4-hydroxy-3-methylbut-2-enyl-diphosphate synthase: ispG.
7. 1-Hydroxy-2-methyl-2-butenyl 4-diphosphate => Isopentenyl diphosphate. 1-Hydroxy-2-methyl-2-butenyl 4-diphosphate + 2 Reduced ferredoxin + 2 H+ <=> Isopentenyl diphosphate + 2 Oxidized ferredoxin + H2O (R05884, EC 1.17.7.4). Catalysed by 4-hydroxy-3-methylbut-2-en-1-yl diphosphate reductase: ispH (DUT67_03115).
8. Isopentenyl diphosphate <=> Dimethylallyl diphosphate (R01123, EC 5.3.3.2). Catalysed by isopentenyl-diphosphate Delta-isomerase: idi (DUT67_13245).

Reaction sequence 2 (genes listed for only part of it):
1. Dimethylallyl diphosphate + Isopentenyl diphosphate => Geranyl diphosphate. Dimethylallyl diphosphate + Isopentenyl diphosphate <=> Diphosphate + Geranyl diphosphate (R01658, EC 2.5.1.1). Catalysed by farnesyl diphosphate synthase: ispA (DUT67_16610).
2. Geranyl diphosphate + Isopentenyl diphosphate => trans,trans-Farnesyl diphosphate. Geranyl diphosphate + Isopentenyl diphosphate <=> Diphosphate + trans,trans-Farnesyl diphosphate (R02003, EC 2.5.1.10). Catalysed by farnesyl diphosphate synthase: ispA.
3. trans,trans-Farnesyl diphosphate + Isopentenyl diphosphate => Geranylgeranyl diphosphate. Reaction R02061. No gene is listed for this step.

Further reactions:
Acetyl-CoA <=> Acetoacetyl-CoA. 2 Acetyl-CoA <=> CoA + Acetoacetyl-CoA (R00238, EC 2.3.1.9). Catalysed by acetyl-CoA C-acetyltransferase: DUT67_15825.
trans-Anhydromevalonate 5-phosphate => Isopentenyl phosphate. trans-Anhydromevalonate 5-phosphate <=> Isopentenyl phosphate + CO2 (R12895, EC 4.1.1.126). Catalysed by flavin prenyltransferase: DUT67_07270.
1-Hydroxy-2-methyl-2-butenyl 4-diphosphate => Dimethylallyl diphosphate. Dimethylallyl diphosphate + 2 Oxidized ferredoxin + H2O <=> 1-Hydroxy-2-methyl-2-butenyl 4-diphosphate + 2 Reduced ferredoxin + 2 H+ (R08210, EC 1.17.7.4). Catalysed by 4-hydroxy-3-methylbut-2-en-1-yl diphosphate reductase: ispH.
trans,trans-Farnesyl diphosphate => di-trans,poly-cis-Undecaprenyl diphosphate. trans,trans-Farnesyl diphosphate + 8 Isopentenyl diphosphate <=> di-trans,poly-cis-Undecaprenyl diphosphate + 8 Diphosphate (R06447, EC 2.5.1.31). Catalysed by undecaprenyl diphosphate synthase: ispU (DUT67_17035).
trans,trans-Farnesyl diphosphate => all-trans-Octaprenyl diphosphate. trans,trans-Farnesyl diphosphate + 5 Isopentenyl diphosphate <=> all-trans-Octaprenyl diphosphate + 5 Diphosphate (R09248, EC 2.5.1.90). Catalysed by octaprenyl-diphosphate synthase: ispB (DUT67_18980).

Name of this pathway: Terpenoid backbone biosynthesis - Pectobacterium peruviense
KEGG pathway ppeu00900
Class: Metabolism > Metabolism of terpenoids and polyketides

Modules complete in this genome:
C10-C20 isoprenoid biosynthesis, bacteria (M00364)
C5 isoprenoid biosynthesis, non-mevalonate pathway (M00096)
